L-methionine biosynthesis via salvage pathway in Paenibacillus swuensis

Class: Amino-acid biosynthesis. Proteins placed by automatic annotation (unreviewed entries).

Sub-pathway: S-methyl-5-thio-alpha-D-ribose 1-phosphate from S-methyl-5'-thioadenosine (hydrolase route)
Step 2 of 2: S-methyl-5-thioribose kinase (EC 2.7.1.100). Genes: mtnK (SY83_21760, A0A172TNC1)
  5-(methylsulfanyl)-D-ribose + ATP = 5-(methylsulfanyl)-alpha-D-ribose 1-phosphate + ADP + H(+) [RHEA:22312]

Sub-pathway: L-methionine from S-methyl-5-thio-alpha-D-ribose 1-phosphate
Step 1 of 6: S-methyl-5-thioribose-1-phosphate isomerase (EC 5.3.1.23). Genes: mtnA (SY83_21765, A0A172TNZ8)
  5-(methylsulfanyl)-alpha-D-ribose 1-phosphate = 5-(methylsulfanyl)-D-ribulose 1-phosphate [RHEA:19989]
Step 2 of 6: methylthioribulose 1-phosphate dehydratase (EC 4.2.1.109). Genes: mtnB (SY83_18325, A0A172TMB7)
  5-(methylsulfanyl)-D-ribulose 1-phosphate = 5-methylsulfanyl-2,3-dioxopentyl phosphate + H2O [RHEA:15549]
Step 4 of 6: 2-hydroxy-3-keto-5-methylthiopentenyl-1-phosphate phosphatase (EC 3.1.3.87). Genes: mtnX (SY83_18320, A0A172TLR5)
  2-hydroxy-5-methylsulfanyl-3-oxopent-1-enyl phosphate + H2O = 1,2-dihydroxy-5-(methylsulfanyl)pent-1-en-3-one + phosphate [RHEA:14481]
Step 5 of 6: acireductone dioxygenase (Fe(2+)-requiring) (EC 1.13.11.54); acireductone dioxygenase (Ni(2+)-requiring) (EC 1.13.11.53). Genes: mtnD (SY83_17980, A0A172TM32)
  1,2-dihydroxy-5-(methylsulfanyl)pent-1-en-3-one + O2 = 4-methylsulfanyl-2-oxobutanoate + formate + 2 H(+) [RHEA:24504]
  1,2-dihydroxy-5-(methylsulfanyl)pent-1-en-3-one + O2 = 3-(methylsulfanyl)propanoate + CO + formate + 2 H(+) [RHEA:14161]

Not placed at a step:
Other members. Genes: SY83_15455 (A0A172TK66)
